A KEGG organism pathway
Organism: Vibrio neocaledonicus (Prokaryotes > Bacteria > other Gammaproteobacteria > Vibrio)
Projected from a reference pathway through KEGG orthologs, so not all of it need apply to this organism.
Only part of this genome's gene assignments is listed here.

Reaction sequence 1:
Step 1: Chorismate <=> Isochorismate (R01717, EC 5.4.4.2). Catalysed by menaquinone-specific isochorismate synthase: D3H41_04730.
Step 2: Isochorismate => 2-Succinyl-5-enolpyruvyl-6-hydroxy-3-cyclohexene-1-carboxylate. Isochorismate + 2-Oxoglutarate <=> 2-Succinyl-5-enolpyruvyl-6-hydroxy-3-cyclohexene-1-carboxylate + CO2 (R08165, EC 2.2.1.9). Catalysed by 2-succinyl-5-enolpyruvyl-6-hydroxy-3-cyclohexene-1-carboxylate synthase: D3H41_04735.
Step 3: 2-Succinyl-5-enolpyruvyl-6-hydroxy-3-cyclohexene-1-carboxylate => (1R,6R)-6-Hydroxy-2-succinylcyclohexa-2,4-diene-1-carboxylate. 2-Succinyl-5-enolpyruvyl-6-hydroxy-3-cyclohexene-1-carboxylate <=> (1R,6R)-6-Hydroxy-2-succinylcyclohexa-2,4-diene-1-carboxylate + Pyruvate (R08166, EC 4.2.99.20). Catalysed by 2-succinyl-6-hydroxy-2,4-cyclohexadiene-1-carboxylate synthase: D3H41_04740.
Step 4: (1R,6R)-6-Hydroxy-2-succinylcyclohexa-2,4-diene-1-carboxylate => 2-Succinylbenzoate. 2-Succinylbenzoate + H2O <=> (1R,6R)-6-Hydroxy-2-succinylcyclohexa-2,4-diene-1-carboxylate (R04031, EC 4.2.1.113). Catalysed by o-succinylbenzoate synthase: D3H41_04750.
Step 5: 2-Succinylbenzoate => 2-Succinylbenzoyl-CoA. ATP + 2-Succinylbenzoate + CoA <=> AMP + Diphosphate + 2-Succinylbenzoyl-CoA (R04030, EC 6.2.1.26). Catalysed by o-succinylbenzoate---CoA ligase: D3H41_04755.
Step 6: 2-Succinylbenzoyl-CoA <=> 1,4-Dihydroxy-2-naphthoyl-CoA. 2-Succinylbenzoyl-CoA <=> 1,4-Dihydroxy-2-naphthoyl-CoA + H2O (R07263, EC 4.1.3.36). Catalysed by naphthoate synthase: D3H41_04745.
Step 7: 1,4-Dihydroxy-2-naphthoyl-CoA => 1,4-Dihydroxy-2-naphthoate. 1,4-Dihydroxy-2-naphthoyl-CoA + H2O <=> 1,4-Dihydroxy-2-naphthoate + CoA (R07262, EC 3.1.2.28). Catalysed by 1,4-dihydroxy-2-naphthoyl-CoA hydrolase: D3H41_18465.
Step 8: 1,4-Dihydroxy-2-naphthoate + all-trans-Polyprenyl diphosphate => Demethylmenaquinol. all-trans-Polyprenyl diphosphate + 1,4-Dihydroxy-2-naphthoate <=> Demethylmenaquinol + Diphosphate + CO2 (R10757, EC 2.5.1.74). Catalysed by 1,4-dihydroxy-2-naphthoate polyprenyltransferase: D3H41_01235.
Step 9: Demethylmenaquinol => Menaquinol. Demethylmenaquinol + S-Adenosyl-L-methionine <=> Menaquinol + S-Adenosyl-L-homocysteine (R09736, EC 2.1.1.163). Catalysed by demethylmenaquinone methyltransferase / 2-methoxy-6-polyprenyl-1,4-benzoquinol methylase: ubiE (D3H41_00460).

Reaction sequence 2 (genes listed for only part of it):
Step 1: Chorismate <=> 4-Hydroxybenzoate. 4-Hydroxybenzoate + Pyruvate <=> Chorismate (R01302, EC 4.1.3.40). Catalysed by chorismate lyase: D3H41_16010.
Step 2: 4-Hydroxybenzoate + all-trans-Polyprenyl diphosphate => 4-Hydroxy-3-polyprenylbenzoate. all-trans-Polyprenyl diphosphate + 4-Hydroxybenzoate <=> 4-Hydroxy-3-polyprenylbenzoate + Diphosphate (R05000, EC 2.5.1.39). Catalysed by 4-hydroxybenzoate polyprenyltransferase: D3H41_16005.
Step 3: 4-Hydroxy-3-polyprenylbenzoate => 2-Polyprenylphenol. 2-Polyprenylphenol + CO2 <=> 4-Hydroxy-3-polyprenylbenzoate (R04985, EC 4.1.1.98). Catalysed by 4-hydroxy-3-polyprenylbenzoate decarboxylase: D3H41_16265; flavin prenyltransferase: D3H41_01560.
Step 4: 2-Polyprenylphenol => 2-Polyprenyl-6-hydroxyphenol. 2-Polyprenylphenol + NADPH + H+ + Oxygen <=> 2-Polyprenyl-6-hydroxyphenol + NADP+ + H2O (R08768, EC 1.14.13.240). Catalysed by 2-polyprenylphenol 6-hydroxylase: D3H41_13990.
Step 5: 2-Polyprenyl-6-hydroxyphenol => 2-Polyprenyl-6-methoxyphenol. 2-Polyprenyl-6-hydroxyphenol + S-Adenosyl-L-methionine <=> 2-Polyprenyl-6-methoxyphenol + S-Adenosyl-L-homocysteine (R08769, EC 2.1.1.222). Catalysed by 2-polyprenyl-6-hydroxyphenyl methylase / 3-demethylubiquinone-9 3-methyltransferase: ubiG (D3H41_10575).
Step 6: 2-Polyprenyl-6-methoxyphenol => 2-Methoxy-6-all-trans-polyprenyl-1,4-benzoquinol. Reaction R12658.
Step 7: 2-Methoxy-6-all-trans-polyprenyl-1,4-benzoquinol => 5-Methoxy-2-methyl-3-(all-trans-polyprenyl)benzene-1,4-diol. S-Adenosyl-L-methionine + 2-Methoxy-6-all-trans-polyprenyl-1,4-benzoquinol <=> S-Adenosyl-L-homocysteine + 5-Methoxy-2-methyl-3-(all-trans-polyprenyl)benzene-1,4-diol (R09737, EC 2.1.1.201). Catalysed by demethylmenaquinone methyltransferase / 2-methoxy-6-polyprenyl-1,4-benzoquinol methylase: ubiE.
Step 8: 5-Methoxy-2-methyl-3-(all-trans-polyprenyl)benzene-1,4-diol => 3-Demethylubiquinol. 5-Methoxy-2-methyl-3-(all-trans-polyprenyl)benzene-1,4-diol + Reduced acceptor + Oxygen <=> 3-Demethylubiquinol + Acceptor + H2O (R12067, EC 1.14.99.60). Catalysed by 3-demethoxyubiquinol 3-hydroxylase: D3H41_03680.
Step 9: 3-Demethylubiquinol => Ubiquinol. S-Adenosyl-L-methionine + 3-Demethylubiquinol <=> S-Adenosyl-L-homocysteine + Ubiquinol (R12657, EC 2.1.1.64). Catalysed by 2-polyprenyl-6-hydroxyphenyl methylase / 3-demethylubiquinone-9 3-methyltransferase: ubiG.

Further reactions:
Phylloquinone => Phylloquinol. Phylloquinone + NADH + H+ <=> Phylloquinol + NAD+ (R03816, EC 1.6.5.2). Catalysed by NAD(P)H dehydrogenase (quinone): D3H41_12385, D3H41_22585.
Links 2-Polyprenyl-3-methyl-6-methoxy-1,4-benzoquinone and 2-Polyprenyl-3-methyl-5-hydroxy-6-methoxy-1,4-benzoquinone. 2-Polyprenyl-3-methyl-6-methoxy-1,4-benzoquinone + Reduced acceptor + Oxygen <=> 2-Polyprenyl-3-methyl-5-hydroxy-6-methoxy-1,4-benzoquinone + Acceptor + H2O (R08775, EC 1.14.13.-). Catalysed by 3-demethoxyubiquinol 3-hydroxylase: D3H41_03680.
Menaquinone => Menaquinol. Menaquinone + H+ + NADH <=> Menaquinol + NAD+ (R02964, EC 1.6.5.2). Catalysed by NAD(P)H dehydrogenase (quinone): D3H41_12385, D3H41_22585.
3-(4-Hydroxyphenyl)pyruvate => Homogentisate. 3-(4-Hydroxyphenyl)pyruvate + Oxygen <=> Homogentisate + CO2 (R02521, EC 1.13.11.27). Catalysed by 4-hydroxyphenylpyruvate dioxygenase: hppD (D3H41_06670).
2-Polyprenyl-6-methoxy-1,4-benzoquinone + S-Adenosyl-L-methionine <=> 2-Polyprenyl-3-methyl-6-methoxy-1,4-benzoquinone + S-Adenosyl-L-homocysteine (R08774). Catalysed by demethylmenaquinone methyltransferase / 2-methoxy-6-polyprenyl-1,4-benzoquinol methylase: ubiE.

This pathway is Ubiquinone and other terpenoid-quinone biosynthesis - Vibrio neocaledonicus.
KEGG pathway vnl00130
Class: Metabolism > Metabolism of cofactors and vitamins

Modules complete in this genome:
Menaquinone biosynthesis, chorismate (+ polyprenyl-PP) => menaquinol (M00116)
Ubiquinone biosynthesis, prokaryotes, chorismate (+ polyprenyl-PP) => ubiquinol (M00117)
